L-lysine degradation via saccharopine pathway in Salibacterium qingdaonense

Class: Amino-acid degradation. Proteins placed by automatic annotation (unreviewed entries).

Sub-pathway: glutaryl-CoA from L-lysine
Step 6 of 6: dihydrolipoyllysine-residue succinyltransferase (EC 2.3.1.61). Genes: SAMN04488054_10463 (A0A1I4K1T1)
  N(6)-[(R)-dihydrolipoyl]-L-lysyl-[protein] + succinyl-CoA = N(6)-[(R)-S(8)-succinyldihydrolipoyl]-L-lysyl-[protein] + CoA [RHEA:15213]
